16bestgem Heterosigma akashiwo: pyrimidine deoxyribonucleotide phosphorylation
Organism: Heterosigma akashiwo
4 reactions and 27 genes.

1. ATP:dTMP phosphotransferase
   ATP + dTMP → ADP + dTDP  (cytosol)
   Genes: H_akashiwo_Contig17_71_1

2. nucleoside diphosphate kinase
   ATP + dTDP → dTTP + ADP  (cytosol)
   Genes: (H_akashiwo_Contig162_14_1) or (H_akashiwo_Contig6_66_1) or (H_akashiwo_Contig433_1_1) or (H_akashiwo_Contig349_19_1) or (H_akashiwo_Contig19_37_1) or (H_akashiwo_Contig1741_3_1) or (H_akashiwo_Contig2049_2_1) or (H_akashiwo_Contig1545_3_1) or (H_akashiwo_Contig1835_4_1) or (H_akashiwo_Contig751_1_1) or (H_akashiwo_Contig1906_1_1) or (H_akashiwo_Contig19_37_1 and H_akashiwo_Contig636_3_1 and H_akashiwo_Contig1741_3_1 and H_akashiwo_Contig2049_2_1) or (H_akashiwo_Contig886_5_1 and H_akashiwo_Contig556_12_1) or (H_akashiwo_Contig350_5_1 and H_akashiwo_Contig2113_2_1) or (H_akashiwo_Contig1796_13_1 and H_akashiwo_Contig693_1_1) or (H_akashiwo_Contig1283_2_1 and H_akashiwo_Contig673_2_1 and H_akashiwo_Contig69_17_1 and H_akashiwo_Contig441_7_1) or (H_akashiwo_Contig364_20_1) or (H_akashiwo_Contig43_46_1) or (H_akashiwo_Contig1428_6_1)

3. ATP:CMP phosphotransferase
   ATP + dCMP → ADP + dCDP  (cytosol)
   Genes: (H_akashiwo_Contig349_19_1) or (H_akashiwo_Contig921_2_1) or (H_akashiwo_Contig43_46_1) or (H_akashiwo_Contig1283_2_1 and H_akashiwo_Contig673_2_1 and H_akashiwo_Contig69_17_1 and H_akashiwo_Contig441_7_1) or (H_akashiwo_Contig1906_1_1) or (H_akashiwo_Contig886_5_1 and H_akashiwo_Contig556_12_1)

4. nucleoside diphosphate kinase
   ATP + dCDP → ADP + dCTP  (cytosol)
   Genes: (H_akashiwo_Contig6_66_1) or (H_akashiwo_Contig1741_3_1) or (H_akashiwo_Contig162_14_1) or (H_akashiwo_Contig349_19_1) or (H_akashiwo_Contig1545_3_1) or (H_akashiwo_Contig751_1_1) or (H_akashiwo_Contig19_37_1) or (H_akashiwo_Contig1835_4_1) or (H_akashiwo_Contig433_1_1) or (H_akashiwo_Contig2049_2_1) or (H_akashiwo_Contig350_5_1 and H_akashiwo_Contig2113_2_1) or (H_akashiwo_Contig1796_13_1 and H_akashiwo_Contig693_1_1) or (H_akashiwo_Contig19_37_1 and H_akashiwo_Contig636_3_1 and H_akashiwo_Contig1741_3_1 and H_akashiwo_Contig2049_2_1) or (H_akashiwo_Contig1906_1_1) or (H_akashiwo_Contig364_20_1) or (H_akashiwo_Contig43_46_1) or (H_akashiwo_Contig1283_2_1 and H_akashiwo_Contig673_2_1 and H_akashiwo_Contig69_17_1 and H_akashiwo_Contig441_7_1) or (H_akashiwo_Contig886_5_1 and H_akashiwo_Contig556_12_1) or (H_akashiwo_Contig1428_6_1)